Organism: Rattus norvegicus (translated from human by orthology)
Modification: phosphorylation
Evidence: text mining, prediction, high-throughput screens or automatic expansion of pathway diagrams; not curated as such by hand; the effect may be indirect

Proteins and sites reported downstream:
- Stat3: Tyr705 [Sparser; PMID 32483441]

Upstream protein: A6J4Y3